# Chromatin organisation > DNA methylation > RNA-directed DNA methylation (RdDM) pathway > de novo DNA methylase (DRM)

Organism: Marchantia polymorpha
Source: MapMan bin assignment (PLAZA 5.0)

Genes assigned to this bin (1):
- Mapoly0109s0015

Identifier: 12.5.1.11
Parent bin: Chromatin organisation > DNA methylation > RNA-directed DNA methylation (RdDM) pathway
